L-proline biosynthesis in Thermomonas carbonis

Class: Amino-acid biosynthesis. Proteins placed by automatic annotation (unreviewed entries).

Sub-pathway: L-glutamate 5-semialdehyde from L-glutamate
Step 1 of 2: glutamate 5-kinase (EC 2.7.2.11). Genes: proB (H9L16_14815, A0A7G9SPX0)
  L-glutamate + ATP = L-glutamyl 5-phosphate + ADP [RHEA:14877]
Step 2 of 2: glutamate-5-semialdehyde dehydrogenase (EC 1.2.1.41). Genes: proA (H9L16_14810, A0A7G9SPW9)
  L-glutamate 5-semialdehyde + phosphate + NADP(+) = L-glutamyl 5-phosphate + NADPH + H(+) [RHEA:19541]

Sub-pathway: L-proline from L-glutamate 5-semialdehyde
Step 1 of 1: pyrroline-5-carboxylate reductase (EC 1.5.1.2). Genes: proC (H9L16_01530, A0A7G9SR73)
  L-proline + NAD(+) = (S)-1-pyrroline-5-carboxylate + NADH + 2 H(+) [RHEA:14105]
  L-proline + NADP(+) = (S)-1-pyrroline-5-carboxylate + NADPH + 2 H(+) [RHEA:14109]
